Phosphatidylglycerol biosynthesis in Allopseudospirillum japonicum

Class: Phospholipid metabolism. Proteins placed by automatic annotation (unreviewed entries).

Sub-pathway: phosphatidylglycerol from CDP-diacylglycerol
Step 2 of 2: phosphatidylglycerophosphatase (EC 3.1.3.27). Genes: SAMN05421831_11519 (A0A1H6UIU6)
  a 1,2-diacyl-sn-glycero-3-phospho-(1'-sn-glycero-3'-phosphate) + H2O = a 1,2-diacyl-sn-glycero-3-phospho-(1'-sn-glycerol) + phosphate [RHEA:33751]
